Protein homeostasis > protein quality control > ribosome-associated chaperone activities > co-chaperone (ZRF)
Carica papaya, MapMan bin assignment (PLAZA 5.0)

Identifier: 19.1.2.3
Parent bin: Protein homeostasis > protein quality control > ribosome-associated chaperone activities

Genes assigned to this bin (1):
- Cpa.g.sc33.153
